# Pinene, camphor and geraniol degradation - Rugosibacter aromaticivorans
KEGG pathway rbu00907
Organism: Rugosibacter aromaticivorans (Prokaryotes > Bacteria > Betaproteobacteria > Rugosibacter)
Genes are placed on KEGG's reference pathway by orthology. The organism may not use every step.
Class: Metabolism > Metabolism of terpenoids and polyketides

Reactions:
3-Hydroxy-3-(4-methylpent-3-en-1-yl)glutaryl-CoA => 7-Methyl-3-oxo-6-octenoyl-CoA. 3-Hydroxy-3-(4-methylpent-3-en-1-yl)glutaryl-CoA <=> 7-Methyl-3-oxo-6-octenoyl-CoA + Acetate (R08090, EC 4.1.3.4). Catalysed by hydroxymethylglutaryl-CoA lyase: PG1C_01410.
(2E)-5-Methylhexa-2,4-dienoyl-CoA => 3-Hydroxy-5-methylhex-4-enoyl-CoA. (2E)-5-Methylhexa-2,4-dienoyl-CoA + H2O <=> 3-Hydroxy-5-methylhex-4-enoyl-CoA (R08093, EC 4.2.1.17). Catalysed by enoyl-CoA hydratase: PG1C_05830; 3-hydroxyacyl-CoA dehydrogenase / enoyl-CoA hydratase / 3-hydroxybutyryl-CoA epimerase: PG1C_02000.
3-Hydroxy-5-methylhex-4-enoyl-CoA => 5-Methyl-3-oxo-4-hexenoyl-CoA. 3-Hydroxy-5-methylhex-4-enoyl-CoA + NAD+ <=> 5-Methyl-3-oxo-4-hexenoyl-CoA + NADH + H+ (R08094, EC 1.1.1.35). Catalysed by 3-hydroxyacyl-CoA dehydrogenase / enoyl-CoA hydratase / 3-hydroxybutyryl-CoA epimerase: PG1C_02000.
cis-2-Methyl-5-isopropylhexa-2,5-dienoyl-CoA => 3-Hydroxy-2,6-dimethyl-5-methylene-heptanoyl-CoA. cis-2-Methyl-5-isopropylhexa-2,5-dienoyl-CoA + H2O <=> 3-Hydroxy-2,6-dimethyl-5-methylene-heptanoyl-CoA (R06411, EC 4.2.1.17). Catalysed by enoyl-CoA hydratase: PG1C_05830; 3-hydroxyacyl-CoA dehydrogenase / enoyl-CoA hydratase / 3-hydroxybutyryl-CoA epimerase: PG1C_02000.
trans-2-Methyl-5-isopropylhexa-2,5-dienoyl-CoA => 3-Hydroxy-2,6-dimethyl-5-methylene-heptanoyl-CoA. trans-2-Methyl-5-isopropylhexa-2,5-dienoyl-CoA + H2O <=> 3-Hydroxy-2,6-dimethyl-5-methylene-heptanoyl-CoA (R06412, EC 4.2.1.17). Catalysed by enoyl-CoA hydratase: PG1C_05830; 3-hydroxyacyl-CoA dehydrogenase / enoyl-CoA hydratase / 3-hydroxybutyryl-CoA epimerase: PG1C_02000.
